Organism: Chlamydomonas reinhardtii
Source: MapMan bin assignment (MapMan 3, JGI v5.5)

Genes assigned to this bin (2):
- CHLRE_05g232150v5 (uncharacterized protein)
- CHLRE_09g388800v5 (uncharacterized protein)

MapMan bin: N-metabolism > N-degradation > glutamate dehydrogenase
Identifier: 12.3.1
Parent bin: N-metabolism > N-degradation
